Organism: Halobacterium salinarum NRC-1 ATCC 700922, genome GCF_000006805.1 (Euryarchaeota); 24 of 33 orthologous groups of one pathway present.

- Rpl7Ae, Ribosomal protein L7Ae (RNA K-turn-binding protein) (COG1358): VNG_RS04515 (WP_010902832.1, 120 aa)
- RPP1A, Ribosomal protein L12E/L44/L45/RPP1/RPP2 (COG2058): VNG_RS04305 (WP_010902793.1, 114 aa)
- RPL15A, Ribosomal protein L15E (COG1632): VNG_RS00730 (WP_010902087.1, 196 aa)
- RPL18A, Ribosomal protein L18E (COG1727): VNG_RS04435 (WP_010902816.1, 117 aa)
- RPL19A, Ribosomal protein L19E (COG2147): VNG_RS06645 (WP_010903252.1, 149 aa)
- RPL21A, Ribosomal protein L21E (COG2139): VNG_RS04565 (WP_010902842.1, 99 aa)
- RPL24A, Ribosomal protein L24E (COG2075): VNG_RS04525 (WP_010902834.1, 62 aa)
- RPL31A, Ribosomal protein L31E (COG2097): VNG_RS09635 (WP_010903843.1, 92 aa)
- Rpl32e, Ribosomal protein L32E (COG1717): VNG_RS06640 (WP_010903251.1, 239 aa)
- RPL43A, Ribosomal protein L37AE/L43A (COG1997): VNG_RS00970 (WP_012289127.1, 95 aa)
- RPL37A, Ribosomal protein L37E (COG2126): VNG_RS13345 (WP_010903091.1, 58 aa)
- RPL39, Ribosomal protein L39E (COG2167): VNG_RS09640 (WP_010903844.1, 50 aa)
- RPL40A, Ribosomal protein L40E (COG1552): VNG_RS08025 (WP_010903526.1, 47 aa)
- RPL42A, Ribosomal protein L44E (COG1631): VNG_RS02155 (WP_012289179.1, 93 aa)
- RPS3A, Ribosomal protein S3AE (COG1890): VNG_RS03080 (WP_010902549.1, 206 aa)
- RPS4A, Ribosomal protein S4E (COG1471): VNG_RS06615 (WP_010903246.1, 233 aa)
- RPS6A, Ribosomal protein S6E (S10) (COG2125): VNG_RS09840 (WP_010903878.1, 131 aa)
- RPS8A, Ribosomal protein S8E (COG2007): VNG_RS06470 (WP_010903217.1, 124 aa)
- RPS17A, Ribosomal protein S17E (COG1383): VNG_RS05585 (WP_010903043.1, 59 aa)
- RPS19A, Ribosomal protein S19E (S16A) (COG2238): VNG_RS07790 (WP_010903479.1, 151 aa)
- RPS24A, Ribosomal protein S24E (COG2004): VNG_RS07930 (WP_010903507.1, 102 aa)
- RPS27ae, Ribosomal protein S27AE (COG1998): VNG_RS07925 (WP_010903506.1, 44 aa)
- RPS27A, Ribosomal protein S27E (COG2051): VNG_RS02150 (WP_010902367.1, 57 aa)
- RPS28A, Ribosomal protein S28E/S33 (COG2053): VNG_RS04520 (WP_010902833.1, 74 aa)
Not found in this genome: RPL13 (COG4352), RPL14A (COG2163), RPL20A (COG2157), RPL30E (COG1911), RPL34A (COG2174), Rpl35A (COG2451), RPS25 (COG4901), RPS26B (COG4830), RPS30 (COG4919)

Pathway or system: Archaeal ribosomal proteins.
